Organism: Chlamydomonas reinhardtii
Source: ChlamyCyc 9.0 (computationally predicted pathway/genome database)

Reaction steps:
1. D-myo-inositol (1,4,5)-trisphosphate + ATP => H+ + D-myo-inositol (1,4,5,6)-tetrakisphosphate + ADP (EC 2.7.1.151)
   enzyme: myo-inositol-1,4,5-trisphosphate 6-kinase, encoded by Cre12.g555450; evidence: computational
2. D-myo-inositol (1,4,5,6)-tetrakisphosphate + ATP => H+ + D-myo-inositol 1,3,4,5,6-pentakisphosphate + ADP (EC 2.7.1.151)
   enzyme: myo-inositol (1,4,5,6)-tetrakisphosphate 3-phosphatase, encoded by Cre12.g555450; evidence: computational
3. D-myo-inositol 1,3,4,5,6-pentakisphosphate + ATP => H+ + phytate + ADP (EC 2.7.1.158)
   enzyme: inositol-1,3,4,5,6-pentakisphosphate 2-kinase, encoded by Cre04.g229000, Cre04.g229100; evidence: computational
4. D-myo-inositol (1,4,5,6)-tetrakisphosphate + ATP => H+ + D-myo-inositol (1,2,4,5,6)-pentakisphosphate + ADP (EC 2.7.1)
   no enzyme is linked to this step in the database
   follows step 1

Genes (3): Cre12.g555450, Cre04.g229000, Cre04.g229100

The pathway described above is: lipid-dependent phytate biosynthesis I (via Ins(1,4,5)P3)

Identifier: PWY-4541
Synonyms: lipid-dependent phytic acid biosynthesis I (via Ins(1,4,5)P3); lipid-dependent InsP6 biosynthesis I (via Ins(1,4,5)P3)
Pathway class: Cyclitol Degradation; Cyclitols Biosynthesis
Linked pathways: D-myo-inositol 1,3,4,5,6-pentakisphosphate -> lipid-dependent phytate biosynthesis II (via Ins(1,3,4)P3); D-myo-inositol (1,4,5)-trisphosphate -> phospholipases

Summary:
Supporting evidence for this pathway in Chlamydomonas reinhardtii: Enzyme(s) that catalyzes one or more of the key reactions in this pathway were predicted in Chlamydomonas reinhardtii. 

Summary from MetaCyc:
